# DNA damage response > base excision repair (BER) > flap structure-specific endonuclease (FEN1)

Organism: Spirodela polyrhiza
Source: MapMan bin assignment (MapMan store resource 545)

Genes assigned to this bin (1):
- spipo6g0025400

Identifier: 14.5.8
Parent bin: DNA damage response > base excision repair (BER)
